Carubv10028430m.g targets
Capsella rubella, PlantRegMap

Method: promoter motif matches that lie in conserved elements or pass the FunTFBS conservation filter

Targets with a functional binding site (FunTFBS) (16):
Carubv10025557m.g, Carubv10016094m.g, Carubv10028380m.g, Carubv10017184m.g, Carubv10016605m.g, Carubv10027986m.g, Carubv10005203m.g, Carubv10008829m.g, Carubv10027189m.g, Carubv10000276m.g, Carubv10015638m.g, Carubv10015108m.g, Carubv10004382m.g, Carubv10021841m.g, Carubv10022005m.g, Carubv10007029m.g

Targets with a motif in a conserved element (69):
Carubv10001203m.g, Carubv10020013m.g, Carubv10022776m.g, Carubv10023261m.g, Carubv10013587m.g, Carubv10025165m.g, Carubv10004844m.g, Carubv10020319m.g, Carubv10012757m.g, Carubv10013232m.g, Carubv10021441m.g, Carubv10012300m.g, Carubv10025983m.g, Carubv10025015m.g, Carubv10014129m.g, Carubv10004275m.g, Carubv10019154m.g, Carubv10005515m.g, Carubv10027017m.g, Carubv10002566m.g, Carubv10006658m.g, Carubv10008675m.g, Carubv10011207m.g, Carubv10004468m.g, Carubv10026490m.g,
Carubv10026856m.g, Carubv10005602m.g, Carubv10014963m.g, Carubv10026483m.g, Carubv10003407m.g, Carubv10008804m.g, Carubv10021859m.g, Carubv10000595m.g, Carubv10018674m.g, Carubv10018530m.g, Carubv10021639m.g, Carubv10016378m.g, Carubv10007856m.g, Carubv10023616m.g, Carubv10020323m.g, Carubv10028613m.g, Carubv10012761m.g, Carubv10011862m.g, Carubv10011871m.g, Carubv10011939m.g, Carubv10024782m.g, Carubv10005241m.g, Carubv10016419m.g, Carubv10005898m.g, Carubv10015521m.g,
Carubv10009615m.g, Carubv10028458m.g, Carubv10004079m.g, Carubv10006476m.g, Carubv10026622m.g, Carubv10019659m.g, Carubv10026377m.g, Carubv10005277m.g, Carubv10028094m.g, Carubv10020723m.g, Carubv10001563m.g, Carubv10015973m.g, Carubv10028000m.g, Carubv10009506m.g, Carubv10024965m.g, Carubv10011993m.g, Carubv10017582m.g, Carubv10016366m.g, Carubv10002852m.g
